A KEGG organism pathway
Organism: Theropithecus gelada (gelada) (Eukaryotes > Animals > Mammals > Primates)
Projected from a reference pathway through KEGG orthologs, so not all of it need apply to this organism.

Interactions and regulation (reference wiring, genes placed by orthology):
* Key: -> activation, -| inhibition, => induced expression, =| repressed expression, --- binding, -+- dissociation, ..> indirect effect, -/- lost interaction, ... state change.
* CRH -> CRHR1/CRHR2
* CRHR1/CRHR2 -> GNAS/112632630 [GNAS]
* GNAS/112632630 [GNAS] -> ADCY1 group (ADCY1, ADCY2, ADCY3, ADCY4, ADCY5, ADCY6, ADCY7, ADCY8, ADCY9)
* ADCY1 group -> 3',5'-Cyclic AMP
* 3',5'-Cyclic AMP -> PRKACG/PRKACB/PRKACA
* PRKACG/PRKACB/PRKACA -> CACNA1C group (CACNA1C, CACNA1D, CACNA1F, CACNA1S)
* PRKACG/PRKACB/PRKACA -> RAP1A/RAP1B; CREB1 group (CREB1, ATF2, ATF4, CREB3L2, CREB3L3, CREB3L1, CREB3L4, CREB3, CREB5, ATF6B) (phosphorylation)
* RAP1A/RAP1B -> BRAF
* BRAF -> MAP2K1/MAP2K2 (phosphorylation)
* MAP2K1/MAP2K2 -> MAPK3/MAPK1 (phosphorylation)
* MAPK3/MAPK1 -> NR4A1 (phosphorylation)
* NR4A1 => POMC
* CREB1 group => POMC
* the complex of MEN1 + ASH2L group (ASH2L, RBBP5, WDR5, WDR5B, KMT2A, KMT2D) => CDKN2C; CDKN2B; CDKN2A/112607790 [CDKN2A]; CDKN1B
* CDKN2A/112607790 [CDKN2A] -| the complex of CCND1 + CDK4/CDK6
* the complex of CCND1 + CDK4/CDK6 phosphorylates RB1
* RB1 -/- E2F1/E2F2/E2F3
* CDKN2B -| the complex of CCND1 + CDK4/CDK6
* CDKN2C -| the complex of CCND1 + CDK4/CDK6
* CDKN1B -| the complex of CDK2 + CCNE2/CCNE1
* the complex of CDK2 + CCNE2/CCNE1 phosphorylates RB1
* RASD1 -/- GNAI1/GNAI3/GNAI2
* GNAI1/GNAI3/GNAI2 -| ADCY1 group
* Calcium cation -> CAMK2B group (CAMK2B, CAMK2G, CAMK2D, CAMK2A)
* CAMK2B group -> RAP1A/RAP1B
* 2,3,7,8-Tetrachlorodibenzodioxin --- the complex of AHR + AIP/AIPL1
* the complex of AHR + ARNT => CDKN1B
* CDKN1A -| the complex of CDK2 + CCNE2/CCNE1
* USP8 -> EGFR
* EGFR -> MAPK3/MAPK1 (indirect effect)
* POMC -> the complex of MRAP + MC2R
* AGT -> AGTR1
* AGTR1 -> GNAQ/GNA11
* GNAQ/GNA11 -> PLCB3 group (PLCB3, PLCB1, PLCB4, PLCB2)
* PLCB3 group -> D-myo-Inositol 1,4,5-trisphosphate
* D-myo-Inositol 1,4,5-trisphosphate -> ITPR1/ITPR2/ITPR3
* MC2R -> GNAS/112632630 [GNAS]
* PRKACG/PRKACB/PRKACA -| KCNK2
* PRKACG/PRKACB/PRKACA -> NR5A1; NR4A1; SP1; PBX1; CREB1 group
* NR5A1 => 112630213 [CYP11B1]/112630247 [CYP11B1]; CYP17A1; STAR; NCEH1
* CREB1 group => STAR; 112630213 [CYP11B1]/112630247 [CYP11B1]; CYP17A1; NCEH1
* PBX1 => 112630213 [CYP11B1]/112630247 [CYP11B1]; CYP17A1; STAR; NCEH1
* SP1 => 112630213 [CYP11B1]/112630247 [CYP11B1]; CYP17A1; STAR; NCEH1
* NR4A1 => 112630213 [CYP11B1]/112630247 [CYP11B1]; CYP17A1; STAR; NCEH1
* Calcium cation -| KCNK2
* WNT2 group (WNT2, WNT2B, WNT3, WNT3A, WNT4, WNT5B, WNT5A, WNT6, WNT7B, WNT7A, WNT8B, WNT8A, WNT9A, WNT9B, WNT10B, WNT10A, WNT11, WNT16, WNT1, 112617012 [WNT3]) -> FZD1 group (FZD1, FZD7, FZD2, FZD3, FZD4, FZD5, FZD8, FZD6, FZD10, FZD9)
* FZD1 group -> DVL2 group (DVL2, DVL3, 112617036 [DVL], 112617045 [DVL])
* DVL2 group -| GSK3B
* GSK3B -| the complex of APC2/APC + AXIN1/AXIN2 + CTNNB1 (phosphorylation)
* the complex of APC2/APC + AXIN1/AXIN2 + CTNNB1 -> TCF7 group (TCF7, TCF7L1, TCF7L2, LEF1)

Genes:
* CRH (112630655): corticoliberin [K05256]
* CRHR1 (112609410): corticotropin-releasing factor receptor 1 isoform X1 [K04578]
* CRHR2 (112620033): corticotropin-releasing factor receptor 2 isoform X1 [K04579]
* 112632630: guanine nucleotide-binding protein G(s) subunit alpha [K04632]
* GNAS (112632629): guanine nucleotide-binding protein G(s) subunit alpha isoforms XLas isoform X1 [K04632]
* ADCY1 (112620936): adenylate cyclase type 1 isoform X1 [K08041; EC 4.6.1.1]
* ADCY2 (112625956): adenylate cyclase type 2 [K08042; EC 4.6.1.1]
* ADCY3 (112604540): adenylate cyclase type 3 isoform X1 [K08043; EC 4.6.1.1]
* ADCY4 (112629482): adenylate cyclase type 4 [K08044; EC 4.6.1.1]
* ADCY5 (112618524): adenylate cyclase type 5 [K08045; EC 4.6.1.1]
* ADCY6 (112635149): adenylate cyclase type 6 [K08046; EC 4.6.1.1]
* ADCY7 (112613998): adenylate cyclase type 7 isoform X1 [K08047; EC 4.6.1.1]
* ADCY8 (112630332): adenylate cyclase type 8 isoform X1 [K08048; EC 4.6.1.1]
* ADCY9 (112614524): adenylate cyclase type 9 [K08049; EC 4.6.1.1]
* PRKACG (112608183): cAMP-dependent protein kinase catalytic subunit gamma [K04345; EC 2.7.11.11]
* PRKACB (112618864): cAMP-dependent protein kinase catalytic subunit beta isoform X1 [K04345; EC 2.7.11.11]
* PRKACA (112612552): cAMP-dependent protein kinase catalytic subunit alpha isoform X1 [K04345; EC 2.7.11.11]
* CREB1 (112636017): cyclic AMP-responsive element-binding protein 1 isoform X1 [K05870]
* ATF2 (112636593): cyclic AMP-dependent transcription factor ATF-2 isoform X1 [K04450]
* ATF4 (112632664): cyclic AMP-dependent transcription factor ATF-4 isoform X1 [K04374]
* CREB3L2 (112620604): cyclic AMP-responsive element-binding protein 3-like protein 2 [K09048]
* CREB3L3 (112613040): cyclic AMP-responsive element-binding protein 3-like protein 3 isoform X1 [K09048]
* CREB3L1 (112607019): cyclic AMP-responsive element-binding protein 3-like protein 1 [K09048]
* CREB3L4 (112636418): cyclic AMP-responsive element-binding protein 3-like protein 4 isoform X1 [K09048]
* CREB3 (112608313): cyclic AMP-responsive element-binding protein 3 [K09048]
* CREB5 (112621312): cyclic AMP-responsive element-binding protein 5 isoform X1 [K09047]
* ATF6B (112622249): cyclic AMP-dependent transcription factor ATF-6 beta isoform X1 [K09049]
* MEN1 (112606904): menin [K14970]
* ASH2L (112630641): set1/Ash2 histone methyltransferase complex subunit ASH2 isoform X1 [K14964]
* RBBP5 (112609655): retinoblastoma-binding protein 5 isoform X1 [K14961]
* WDR5 (112608335): WD repeat-containing protein 5 isoform X1 [K14963]
* WDR5B (112618257): WD repeat-containing protein 5B [K14963]
* KMT2A (112606639): histone-lysine N-methyltransferase 2A isoform X1 [K09186; EC 2.1.1.354]
* KMT2D (112634043): histone-lysine N-methyltransferase 2D [K09187; EC 2.1.1.354]
* CDKN2C (112626379): cyclin-dependent kinase 4 inhibitor C [K06622]
* CDKN2B (112607789): cyclin-dependent kinase 4 inhibitor B isoform X1 [K04685]
* CDKN2A (112607787): cyclin-dependent kinase inhibitor 2A [K06621]
* 112607790: cyclin-dependent kinase inhibitor 2A [K06621]
* CDK4 (112634055): cyclin-dependent kinase 4 isoform X1 [K02089; EC 2.7.11.22]
* CDK6 (112620347): cyclin-dependent kinase 6 [K02091; EC 2.7.11.22]
* CCND1 (112605640): G1/S-specific cyclin-D1 isoform X1 [K04503]
* RB1 (112610754): retinoblastoma-associated protein [K06618]
* E2F1 (112632890): transcription factor E2F1 [K17454]
* E2F2 (112629771): transcription factor E2F2 [K09389]
* E2F3 (112623737): transcription factor E2F3 isoform X1 [K06620]
* RASD1 (112609305): dexamethasone-induced Ras-related protein 1 isoform X1 [K07843]
* GNAI1 (112620903): guanine nucleotide-binding protein G(i) subunit alpha-1 isoform X1 [K04630]
* GNAI3 (112625820): guanine nucleotide-binding protein G(k) subunit alpha [K04630]
* GNAI2 (112618989): guanine nucleotide-binding protein G(i) subunit alpha-2 isoform X1 [K04630]
* AHR (112621224): aryl hydrocarbon receptor [K09093]
* AIP (112606405): AH receptor-interacting protein isoform X1 [K17767]
* AIPL1 (112609244): aryl-hydrocarbon-interacting protein-like 1 isoform X1 [K17767]
* ARNT (112620303): aryl hydrocarbon receptor nuclear translocator isoform X1 [K09097]
* CDKN1B (112634261): cyclin-dependent kinase inhibitor 1B isoform X1 [K06624]
* CDK2 (112633979): cyclin-dependent kinase 2 isoform X1 [K02206; EC 2.7.11.22]
* CCNE2 (112629797): G1/S-specific cyclin-E2 isoform X1 [K06626]
* CCNE1 (112612586): G1/S-specific cyclin-E1 isoform X1 [K06626]
* CDKN1A (112623750): cyclin-dependent kinase inhibitor 1 isoform X1 [K06625]
* CACNA1C (112634000): voltage-dependent L-type calcium channel subunit alpha-1C isoform X1 [K04850]
* CACNA1D (112618467): voltage-dependent L-type calcium channel subunit alpha-1D isoform X1 [K04851]
* CACNA1F (112614995): voltage-dependent L-type calcium channel subunit alpha-1F [K04853]
* CACNA1S (112625837): voltage-dependent L-type calcium channel subunit alpha-1S [K04857]
* CAMK2B (112621751): calcium/calmodulin-dependent protein kinase type II subunit beta isoform X1 [K04515; EC 2.7.11.17]
* CAMK2G (112631191): calcium/calmodulin-dependent protein kinase type II subunit gamma isoform X1 [K04515; EC 2.7.11.17]
* CAMK2D (112624412): calcium/calmodulin-dependent protein kinase type II subunit delta isoform X1 [K04515; EC 2.7.11.17]
* CAMK2A (112625819): calcium/calmodulin-dependent protein kinase type II subunit alpha isoform X1 [K04515; EC 2.7.11.17]
* RAP1A (112626061): ras-related protein Rap-1A isoform X1 [K04353]
* RAP1B (112635460): ras-related protein Rap-1b isoform X1 [K07836]
* BRAF (112620354): serine/threonine-protein kinase B-raf [K04365; EC 2.7.11.1]
* MAP2K1 (112627624): dual specificity mitogen-activated protein kinase kinase 1 isoform X1 [K04368; EC 2.7.12.2]
* MAP2K2 (112612394): LOW QUALITY PROTEIN: dual specificity mitogen-activated protein kinase kinase 2 [K04369; EC 2.7.12.2]
* MAPK3 (112614214): mitogen-activated protein kinase 3 isoform X1 [K04371; EC 2.7.11.24]
* MAPK1 (112632792): mitogen-activated protein kinase 1 isoform X1 [K04371; EC 2.7.11.24]
* NR4A1 (112634399): nuclear receptor subfamily 4 group A member 1 isoform X1 [K04465]
* EGFR (112620091): epidermal growth factor receptor isoform X1 [K04361; EC 2.7.10.1]
* USP8 (112627627): ubiquitin carboxyl-terminal hydrolase 8 isoform X1 [K11839; EC 3.4.19.12]
* POMC (112605009): pro-opiomelanocortin [K05228]
* MC2R (112611601): adrenocorticotropic hormone receptor [K04200]
* MRAP (112621427): melanocortin-2 receptor accessory protein isoform X1 [K22398]
* PDE8A (112628817): high affinity cAMP-specific and IBMX-insensitive 3',5'-cyclic phosphodiesterase 8A isoform X1 [K18437; EC 3.1.4.53]
* PDE8B (112625864): high affinity cAMP-specific and IBMX-insensitive 3',5'-cyclic phosphodiesterase 8B isoform X1 [K18437; EC 3.1.4.53]
* PDE11A (112636628): dual 3',5'-cyclic-AMP and -GMP phosphodiesterase 11A isoform X1 [K13298; EC 3.1.4.17, 3.1.4.35]
* NR5A1 (112608088): steroidogenic factor 1 [K08560]
* SP1 (112634626): transcription factor Sp1 isoform X1 [K04684]
* PBX1 (112620982): pre-B-cell leukemia transcription factor 1 isoform X1 [K09355]
* 112630213: cytochrome P450 11B1, mitochondrial-like [K00497; EC 1.14.15.4]
* 112630247: cytochrome P450 11B1, mitochondrial isoform X1 [K00497; EC 1.14.15.4]
* CYP17A1 (112630974): steroid 17-alpha-hydroxylase/17,20 lyase [K00512; EC 1.14.14.19, 1.14.14.32]
* STAR (112630644): steroidogenic acute regulatory protein, mitochondrial [K16931]
* NCEH1 (112619286): neutral cholesterol ester hydrolase 1 isoform X1 [K14349; EC 3.1.1.-]
* ARMC5 (112614561): armadillo repeat-containing protein 5 isoform X1 [K22499]
* AGT (112628065): angiotensinogen isoform X1 [K09821]
* AGTR1 (112618692): type-1 angiotensin II receptor isoform X1 [K04166]
* GNAQ (112607858): guanine nucleotide-binding protein G(q) subunit alpha [K04634]
* GNA11 (112612879): guanine nucleotide-binding protein subunit alpha-11 isoform X1 [K04635]
* PLCB3 (112607332): 1-phosphatidylinositol 4,5-bisphosphate phosphodiesterase beta-3 isoform X1 [K05858; EC 3.1.4.11]
* PLCB1 (112633067): 1-phosphatidylinositol 4,5-bisphosphate phosphodiesterase beta-1 isoform X1 [K05858; EC 3.1.4.11]
* PLCB4 (112633206): 1-phosphatidylinositol 4,5-bisphosphate phosphodiesterase beta-4 isoform X1 [K05858; EC 3.1.4.11]
* PLCB2 (112627584): 1-phosphatidylinositol 4,5-bisphosphate phosphodiesterase beta-2 isoform X1 [K05858; EC 3.1.4.11]
* ITPR1 (112618470): inositol 1,4,5-trisphosphate receptor type 1 [K04958]
* ITPR2 (112634518): inositol 1,4,5-trisphosphate receptor type 2 [K04959]
* ITPR3 (112622816): inositol 1,4,5-trisphosphate receptor type 3 [K04960]
* KCNK2 (112612170): potassium channel subfamily K member 2 isoform X1 [K04913]
* CACNA1G (112608876): voltage-dependent T-type calcium channel subunit alpha-1G isoform X1 [K04854]
* CACNA1H (112614052): voltage-dependent T-type calcium channel subunit alpha-1H isoform X1 [K04855]
* CACNA1I (112632965): voltage-dependent T-type calcium channel subunit alpha-1I [K04856]
* ORAI1 (112634597): calcium release-activated calcium channel protein 1 isoform X1 [K16056]
* KCNA4 (112606619): potassium voltage-gated channel subfamily A member 4 [K04877]
* KCNK3 (112604755): potassium channel subfamily K member 3 [K04914]
* LDLR (112612219): low-density lipoprotein receptor isoform X1 [K12473]
* SCARB1 (112634448): scavenger receptor class B member 1 isoform X1 [K13885]
* CYP11A1 (112627656): cholesterol side-chain cleavage enzyme, mitochondrial isoform X1 [K00498; EC 1.14.15.6]
* 112624233: 3 beta-hydroxysteroid dehydrogenase/Delta 5-->4-isomerase type 1 [K00070; EC 1.1.1.145, 5.3.3.1]
* HSD3B2 (112634262): 3 beta-hydroxysteroid dehydrogenase/Delta 5-->4-isomerase type 2 isoform X1 [K00070; EC 1.1.1.145, 5.3.3.1]
* 112622250: steroid 21-hydroxylase isoform X1 [K00513; EC 1.14.14.16]
* FH (112628430): fumarate hydratase, mitochondrial [K01679; EC 4.2.1.2]
* WNT1 (112635320): proto-oncogene Wnt-1 [K03209]
* WNT2 (112620705): protein Wnt-2 [K00182]
* WNT2B (112617224): protein Wnt-2b isoform X1 [K00182]
* WNT3 (112609646): proto-oncogene Wnt-3 [K00312]
* WNT3A (112616995): wingless-type MMTV integration site family, member 3 [K00312]
* 112617012: wingless-type MMTV integration site family, member 3 [K00312]
* WNT4 (112630880): protein Wnt-4 [K00408]
* WNT5B (112635051): protein Wnt-5b isoform X1 [K00444]
* WNT5A (112619680): protein Wnt-5a isoform X1 [K00444]
* WNT6 (112636290): protein Wnt-6 [K00445]
* WNT7B (112633481): protein Wnt-7b isoform X1 [K00572]
* WNT7A (112619206): protein Wnt-7a [K00572]
* WNT8B (112631846): protein Wnt-8b [K00714]
* WNT8A (112626720): protein Wnt-8a [K00714]
* WNT9A (112606648): protein Wnt-9a [K01064]
* WNT9B (112609925): protein Wnt-9b [K01064]
* WNT10B (112635335): protein Wnt-10b [K01357]
* WNT10A (112636269): protein Wnt-10a [K01357]
* WNT11 (112606460): protein Wnt-11 [K01384]
* WNT16 (112620719): protein Wnt-16 isoform X1 [K01558]
* FZD1 (112621499): frizzled-1 [K02432]
* FZD7 (112636605): frizzled-7 [K02432]
* FZD2 (112610403): frizzled-2 [K02235]
* FZD3 (112630226): frizzled-3 [K02329]
* FZD4 (112607389): frizzled-4 [K02354]
* FZD5 (112636167): frizzled-5 [K02375]
* FZD8 (112631803): frizzled-8 [K02375]
* FZD6 (112630429): frizzled-6 isoform X1 [K02376]
* FZD10 (112635061): frizzled-10 [K02842]
* FZD9 (112620236): frizzled-9 [K02842]
* DVL2 (112608975): segment polarity protein dishevelled homolog DVL-2 isoform X1 [K02353]
* 112617036: segment polarity protein dishevelled [K02353]
* 112617045: segment polarity protein dishevelled [K02353]
* DVL3 (112618281): segment polarity protein dishevelled homolog DVL-3 isoform X1 [K02353]
* GSK3B (112618595): glycogen synthase kinase-3 beta isoform X1 [K03083; EC 2.7.11.26]
* AXIN1 (112613775): axin-1 isoform X1 [K02157]
* AXIN2 (112609478): axin-2 isoform X1 [K04385]
* CTNNB1 (112618943): catenin beta-1 isoform X1 [K02105]
* APC2 (112612730): adenomatous polyposis coli protein 2 [K02085]
* APC (112625954): adenomatous polyposis coli protein isoform X1 [K02085]
* TCF7 (112626303): LOW QUALITY PROTEIN: transcription factor 7 [K02620]
* TCF7L1 (112604528): transcription factor 7-like 1 [K04490]
* TCF7L2 (112631247): transcription factor 7-like 2 isoform X1 [K04491]
* LEF1 (112624710): lymphoid enhancer-binding factor 1 isoform X1 [K04492]

Compounds on the reference map, across all species:
AMP; Calcium cation; Cholesterol; Potassium cation; Progesterone; 3',5'-Cyclic AMP; Cortisol; 17alpha-Hydroxyprogesterone; D-myo-Inositol 1,4,5-trisphosphate; Pregnenolone; 17alpha-Hydroxypregnenolone; 11-Deoxycortisol; 2,3,7,8-Tetrachlorodibenzodioxin

This pathway is Cushing syndrome - Theropithecus gelada (gelada).
KEGG pathway tge04934
Class: Human Diseases > Endocrine and metabolic disease

Cushing syndrome (CS) is a rare disorder resulting from prolonged exposure to excess glucocorticoids via exogenous and endogenous sources. The typical clinical features of CS are related to hypercortisolism and include accumulation of central fat, moon facies, neuromuscular weakness, osteoporosis or bone fractures, metabolic complications, and mood changes. Traditionally, endogenous CS is classified as adrenocorticotropic hormone (ACTH)-dependent (about 80%) or ACTH- independent (about 20%). Among ACTH-dependent forms, pituitary corticotroph adenoma (Cushing's disease) is most common. Most pituitary tumors are sporadic, resulting from monoclonal expansion of a single mutated cell. Recently recurrent activating somatic driver mutations in the ubiquitin-specific protease 8 gene (USP8) were identified in almost half of corticotroph adenoma. Germline mutations in MEN1 (encoding menin), AIP (encoding aryl-hydrocarbon receptor-interacting protein), PRKAR1A (encoding cAMP-dependent protein kinase type I alpha regulatory subunit) and CDKN1B (encoding cyclin-dependent kinase inhibitor 1B; also known as p27 Kip1) have been identified in familial forms of pituitary adenomas. However, the frequency of familial pituitary adenomas is less than 5% in patients with pituitary adenomas. Among ACTH-independent CS, adrenal adenoma is most common. Rare adrenal causes of CS include primary bilateral macronodular adrenal hyperplasia (BMAH) or primary pigmented nodular adrenocortical disease (PPNAD).

Related pathways:
* Citrate cycle (TCA cycle); Steroid hormone biosynthesis; Calcium signaling pathway; cAMP signaling pathway; Cell cycle; Wnt signaling pathway; Cortisol synthesis and secretion; Aldosterone-regulated sodium reabsorption
